# Glutathione metabolism - Herbaspirillum rubrisubalbicans
KEGG pathway hrb00480
Organism: Herbaspirillum rubrisubalbicans (Prokaryotes > Bacteria > Betaproteobacteria > Herbaspirillum)
The steps and any description are KEGG's general ones. This genome's genes are matched to them by orthology.
Class: Metabolism > Metabolism of other amino acids

[Glutathione biosynthesis, glutamate => glutathione (module M00118, complete in this genome)]
Step 1: L-Glutamate => gamma-L-Glutamyl-L-cysteine. ATP + L-Glutamate + L-Cysteine <=> ADP + Orthophosphate + gamma-L-Glutamyl-L-cysteine (R00894, EC 6.3.2.2). Catalysed by glutamate---cysteine ligase: gshA (Hrubri_0100), gshA (Hrubri_1277); glutamate---cysteine ligase / carboxylate-amine ligase: Hrubri_0732.
Step 2: gamma-L-Glutamyl-L-cysteine => Glutathione. ATP + gamma-L-Glutamyl-L-cysteine + Glycine <=> ADP + Orthophosphate + Glutathione (R00497, EC 6.3.2.3). Catalysed by glutathione synthase: gshB (Hrubri_0101).

[Further reactions]
  5-Oxoproline => L-Glutamate. ATP + 5-Oxoproline + 2 H2O <=> ADP + Orthophosphate + L-Glutamate (R00251, EC 3.5.2.9). Catalysed by 5-oxoprolinase (ATP-hydrolysing) subunit A: Hrubri_1631, Hrubri_4042; 5-oxoprolinase (ATP-hydrolysing) subunit B: Hrubri_1633; 5-oxoprolinase (ATP-hydrolysing) subunit C: Hrubri_1632.
  NADPH + Glutathione disulfide => NADP+ + Glutathione. 2 Glutathione + NADP+ <=> Glutathione disulfide + NADPH + H+ (R00115, EC 1.8.1.7). Catalysed by glutathione reductase (NADPH): gor (Hrubri_3327).
  Glutathione => Glutathione disulfide. Hydrogen peroxide + 2 Glutathione <=> Glutathione disulfide + 2 H2O (R00274, EC 1.11.1.9). Catalysed by glutathione peroxidase: btuE (Hrubri_3775).
  Glutathione => Cys-Gly + L-Glutamate. Glutathione + H2O <=> Cys-Gly + L-Glutamate (R00494, EC 3.4.19.13). Catalysed by gamma-glutamyltranspeptidase / glutathione hydrolase: ggt (Hrubri_0890), ggt (Hrubri_1721).
  Cys-Gly => Glycine + L-Cysteine. Cys-Gly + H2O <=> L-Cysteine + Glycine (R00899, EC 3.4.11.1, 3.4.11.2). Catalysed by leucyl aminopeptidase: pepA (Hrubri_3127); aminopeptidase N: pepN (Hrubri_3516).
  Glutathione + L-Amino acid => (5-L-Glutamyl)-L-amino acid + Cys-Gly. Glutathione + L-Amino acid <=> Cys-Gly + (5-L-Glutamyl)-L-amino acid (R01262, EC 2.3.2.2). Catalysed by gamma-glutamyltranspeptidase / glutathione hydrolase: ggt.
  RX + Glutathione => R-S-Glutathione. RX + Glutathione <=> Halide + R-S-Glutathione (R03522, EC 2.5.1.18). Catalysed by glutathione S-transferase: Hrubri_0608, gst (Hrubri_1572), gst (Hrubri_4206), Hrubri_4542.
  R-S-Glutathione => R-S-Cysteinylglycine + L-Glutamate. R-S-Glutathione + H2O <=> R-S-Cysteinylglycine + L-Glutamate (R03916, EC 2.3.2.2). Catalysed by gamma-glutamyltranspeptidase / glutathione hydrolase: ggt.
  R-S-Cysteinylglycine => S-Substituted L-cysteine + Glycine. R-S-Cysteinylglycine + H2O <=> S-Substituted L-cysteine + Glycine (R04951, EC 3.4.11.1, 3.4.11.2). Catalysed by leucyl aminopeptidase: pepA; aminopeptidase N: pepN.
  Glutathione <=> Cys-Gly + 5-Oxoproline (R11861, EC 4.3.2.7). Catalysed by glutathione-specific gamma-glutamylcyclotransferase: chaC (Hrubri_3247).
  Glutathione => Glutathione disulfide. 2 Glutathione + ROOH <=> Glutathione disulfide + H2O + ROH (R12578, EC 1.11.1.27). Catalysed by glutaredoxin/glutathione-dependent peroxiredoxin: Hrubri_0317.
  NADP+ => NADPH. Isocitrate + NADP+ <=> 2-Oxoglutarate + CO2 + NADPH + H+ (R00267, EC 1.1.1.42). Catalysed by isocitrate dehydrogenase: icd (Hrubri_1216), icd (Hrubri_2586).
  NADP+ => NADPH. beta-D-Glucose 6-phosphate + NADP+ <=> D-Glucono-1,5-lactone 6-phosphate + NADPH + H+ (R02736, EC 1.1.1.363, 1.1.1.49). Catalysed by glucose-6-phosphate 1-dehydrogenase: zwf (Hrubri_0908).

[Modules complete in this genome]
  Glutathione biosynthesis, glutamate => glutathione (M00118)
